A KEGG organism pathway
Organism: Nitrospira japonica (Prokaryotes > Bacteria > Nitrospirota > Nitrospira)
Projected from a reference pathway through KEGG orthologs, so not all of it need apply to this organism.

Reactions
- trans-3-Chloro-2-propene-1-ol => trans-3-Chloroallyl aldehyde. trans-3-Chloro-2-propene-1-ol + NAD+ <=> trans-3-Chloroallyl aldehyde + NADH + H+ (R05233, EC 1.1.1.1). Catalysed by alcohol dehydrogenase, propanol-preferring: adhA (NSJP_0820).
- cis-3-Chloro-2-propene-1-ol => cis-3-Chloroallyl aldehyde. cis-3-Chloro-2-propene-1-ol + NAD+ <=> cis-3-Chloroallyl aldehyde + NADH + H+ (R05234, EC 1.1.1.1). Catalysed by alcohol dehydrogenase, propanol-preferring: adhA.

Name of this pathway: Chloroalkane and chloroalkene degradation - Nitrospira japonica
KEGG pathway nja00625
Class: Metabolism > Xenobiotics biodegradation and metabolism
